phaeogem Chordaria linearis: coenzyme A biosynthesis III (archaea)
Organism: Chordaria linearis
3 reactions and 9 genes.

1. phosphopantothenate--cysteine ligase (P-PANTOCYSLIG-RXN)
   (R)-4'-phosphopantothenate + L-cysteine + CTP -> (R)-4'-phosphopantothenoyl-L-cysteine + diphosphate + CMP + H+  (cytosol)
   Genes: C_linearis_contig39_9655_1

2. N-[(R)-4'-Phosphopantothenoyl]-L-cysteine carboxy-lyase (P-PANTOCYSDECARB-RXN)
   H+ + (R)-4'-phosphopantothenoyl-L-cysteine -> 4'-phosphopantetheine + CO2  (cytosol)
   Genes: (C_linearis_contig3_7753_1) or (C_linearis_contig21_5435_1) or (C_linearis_contig16_3704_1) or (C_linearis_contig16_3673_1) or (C_linearis_contig61_13381_1)

3. ATP:pantetheine-4'-phosphate adenylyltransferase (PANTEPADENYLYLTRAN-RXN)
   H+ + 4'-phosphopantetheine + ATP -> 3'-dephospho-CoA + diphosphate  (cytosol)
   Genes: (C_linearis_contig44_10817_1) or (C_linearis_contig15_3073_1) or (C_linearis_contig29_7350_1)